EMBL GEMs Porticoccus hydrocarbonoclasticus MCTG13d, a genome-scale metabolic model of Porticoccus hydrocarbonoclasticus MCTG13d: subsystems with one or two reactions
The model file names no subsystems; reactions are grouped by the subsystem or pathway that their identifiers have in BiGG, VMH, KEGG or MetaCyc, so a group may be only a fragment of its pathway.

Benzoate degradation
- CoA + 3-Oxoadipyl-CoA => Acetyl-CoA + Succinyl-CoA in the cytosol. 3-oxoadipyl-CoA thiolase (EC 2.3.1.174), no gene assigned.

Butanoate metabolism
- 4-Hydroxybutanoyl-CoA => H2O + Vinylacetyl-CoA in the cytosol. 4-hydroxybutanoyl-CoA dehydratase, encoded by U740_RS03470.
- CO2 + H2O <=> H+ + Bicarbonate in the cytosol. HCO3 equilibration reaction (EC 4.2.1.1), encoded by can (can also be spontaneous).

Fatty Acid Degradation
- H+ + Trans-Hex-2-enoyl-CoA + NADH => Hexanoyl-CoA (n-C6:0CoA) + NAD+ in the cytosol. Acyl-CoA dehydrogenase (hexanoyl-CoA) (EC 1.3.1.44), encoded by U740_RS10395.
- ATP + CoA + Tetradecanoate (n-C14:0) => AMP + Diphosphate + Tetradecanoyl-CoA (n-C14:0CoA) in the cytosol. Fatty acid  CoA ligase  tetradecanoate, encoded by U740_RS11810.

Vitamins and Cofactor Biosynthesis
- CoA + H2O => 2 H+ + Pantetheine 4'-phosphate + Adenosine 3',5'-bisphosphate in the cytosol. Acyl Carrier Protein Synthase (EC 3.6.1.-), encoded by U740_RS00415.
- D-4'-Phosphopantothenate + CTP + L-Cysteine => N-((R)-4-Phosphopantothenoyl)-L-cysteine + CDP + H+ + Phosphate in the cytosol. Phosphopantothenate-cysteine ligase (EC 6.3.2.5), encoded by coaBC.

IMP Biosynthesis
- 5-amino-1-(5-phospho-D-ribosyl)imidazole + CO2 <=> 5-amino-1-(5-phospho-D-ribosyl)imidazole-4-carboxylate + H+ in the cytosol. Phosphoribosylaminoimidazole carboxylase (EC 4.1.1.21), encoded by purE.

TCA cycle
- NAD+ + Dihydrolipoamide => H+ + NADH + Lipoamide in the cytosol. Pyruvate dehydrogenase (dihydrolipoamide dehydrogenase) reversible (EC 1.8.1.4), encoded by lpdA.
- 2-Oxoglutarate + H+ + Lipoamide <=> CO2 + S Succinyldihydrolipoamide in the cytosol. Oxoglutarate dehydrogenase (lipoamide) (EC 1.2.4.2), encoded by U740_RS09365.

Stickland Reaction
- 2-Oxoglutarate + D-Alanine <=> D-Glutamate + Pyruvate in the cytosol. D-alanine transaminase (EC 2.6.1.21), encoded by U740_RS07760.

Glycerolipid metabolism
- D-Glyceraldehyde + H+ + NADPH => Glycerol + NADP+ in the cytosol. Alcohol dehydrogenase  glycerol  NADP (EC 1.1.1.72), encoded by U740_RS02665.

beta-Alanine metabolism
- Beta-Alanine + Pyruvate <=> L-Alanine + Malonate semialdehyde in the cytosol. B alanine pyruvate aminotransferase (EC 2.6.1.18), no gene assigned.

Sulfur metabolism
- Adenosine 5'-phosphosulfate + Reduced thioredoxin => AMP + 2 H+ + Sulfite + Oxidized thioredoxin in the cytosol. Adenosine 5'-phosphosulfate reductase; (EC 1.8.4.10), encoded by U740_RS09175.

Fatty acid synthesis
- Acetoacetyl-ACP + 11 H+ + 3 Malonyl-[acyl-carrier protein] + 8 NADPH => 3 Acyl carrier protein + 3 CO2 + Decanoyl-ACP (n-C10:0ACP) + 4 H2O + 8 NADP+ in the cytosol. Fatty acid biosynthesis (n-C10:0), no gene assigned.

Putative Transporters
- Cyanate [extracellular space] + H+ [extracellular space] => Cyanate [cytosol] + H+ [cytosol]. Cyanate transport via proton symport, no gene assigned.

Pyrimidine metabolism
- CTP + H+ + H2O => Ammonium + UTP in the cytosol. DCTP deaminase (EC 3.5.4.13), encoded by dcd.

Purine metabolism
- ATP + Deoxyguanosine => ADP + DGMP + H+ in the cytosol. Deoxyguanosine kinase (EC 2.7.1.113, 2.7.1.145, 2.7.1.74), encoded by WP_081890786.1.

Riboflavin metabolism
- GTP + 3 H2O => Formate + 2 H+ + Diphosphate + 2 5 Diamino 6 hydroxy 4 5 phosphoribosylamino pyrimidine in the cytosol. GTP cyclohydrolase II, encoded by ribBA or ribA.
- H+ + H2O + 2 5 Diamino 6 hydroxy 4 5 phosphoribosylamino pyrimidine => 5-Amino-6-(5'-phosphoribosylamino)uracil + Ammonium in the cytosol. Diaminohydroxyphosphoribosylaminopyrimidine deaminase, encoded by WP_036861238.1.

Nucleotides and nucleic acids
- ATP + Deoxyinosine => ADP + DIMP in the cytosol. Deoxyinosine kinase, encoded by WP_081890786.1.

Photosynthesis
- H+ + NADP+ + 2 Reduced ferredoxin <=> NADPH + 2 Oxidized ferredoxin in the cytosol. Ferredoxin---NADP+ reductase (EC 1.18.1.2), no gene assigned.

Galactose metabolism
- H2O + Tryptophanyl-beta-D-glucuronide => D-Glucuronate + H+ + L-Tryptophan in the cytosol. Beta-glucuronidase (tryptophanyl), no gene assigned.
- L-Tryptophan + UDP-D-glucuronate <=> UDP + Tryptophanyl-beta-D-glucuronide in the cytosol. Glucuronosyltransferase (tryptophanyl), no gene assigned.

Glutathione metabolism
- 2 Reduced glutathione + Hydrogen peroxide => Oxidized glutathione + 2 H2O in the cytosol. Glutathione peridoxase (EC 1.11.1.9), encoded by WP_036861960.1.

Terpenoid backbone biosynthesis
- Hydroxymethylglutaryl CoA => Acetoacetate + Acetyl-CoA in the cytosol. Hydroxymethylglutaryl-CoA lyase (EC 4.1.3.4), encoded by U740_RS05720.

Channel-type facilitator
- Potassium [cytosol] + H+ [extracellular space] => H+ [cytosol] + Potassium [extracellular space]. Potassium transport out via proton antiport, encoded by U740_RS06735 or U740_RS06740 or WP_036861523.1 or WP_081890868.1.

Nucleotide Metabolism
- H+ + H2O + 5-Methylcytosine <=> Ammonium + Thymine in the cytosol. 5-Methylcytosine aminohydrolase (EC 3.5.4.1), encoded by tadA.

Polyprenyl Metabolism
- 2-C-methyl-D-erythritol 2,4-cyclodiphosphate + H+ => 1-hydroxy-2-methyl-2-(E)-butenyl 4-diphosphate + H2O in the cytosol. 2C-methyl-D-erythritol 2,4 cyclodiphosphate dehydratase, encoded by ispG.

Inositol phosphate metabolism
- D-Glucose 6-phosphate => 1D-myo-Inositol 1-phosphate in the cytosol. Myo Inositol 1 phosphate synthase (EC 5.5.1.4), encoded by U740_RS04585.

Energy Metabolism
- 3 H+ [cytosol] + NADH [cytosol] + Ubiquinone [cytosol] => NAD+ [cytosol] + 2 H+ [extracellular space] + Ubiquinol [cytosol]. NADH dehydrogenase, encoded by WP_036859886.1.

Other
- H+ + Ammonia <=> Ammonium in the cytosol. Ammomnium proton dissociation, spontaneous (no gene).

Biomass and maintenance functions
- ATP + H2O => ADP + H+ + Phosphate in the cytosol. Nucleoside-triphosphatase (ATP) (EC 3.6.4.9), encoded by rsgA or dnaK or ftsH.
- ATP + H2O => ADP + H+ + Phosphate in the cytosol. ATP maintenance requirement (EC 3.6.1.15, 3.6.1.3, 3.6.1.5), spontaneous (no gene).

Membrane bioenergetics
- 2 H+ [cytosol] + Nitrate [cytosol] + Menaquinol 7 [cytosol] => H2O [cytosol] + Nitrite [cytosol] + 2 H+ [extracellular space] + Menaquinone 7 [cytosol]. Nitrate reductase, no gene assigned.

Nitrite metabolism
- Nitrate + Reduced thioredoxin => H2O + Nitrite + Oxidized thioredoxin in the cytosol. NTRARz, encoded by U740_RS07580.

Gluconeogenesis
- H+ + Pyruvate + Lipoamide => CO2 + S-Acetyldihydrolipoamide in the cytosol. Pyruvate dehydrogenase (lipoamide) (EC 1.2.4.1), no gene assigned.
- CoA + S-Acetyldihydrolipoamide <=> Acetyl-CoA + Dihydrolipoamide in the cytosol. Pyruvate dehydrogenase (dihydrolipoamide) reversible (EC 2.3.1.12), encoded by aceF.

Fatty Acid Metabolism
- H2O + Phosphatidylethanolamine (dihexadecanoyl, n-C16:0) => 2-Acyl-sn-glycero-3-phosphoethanolamine (n-C16:0) + H+ + Hexadecanoate (n-C16:0) in the cytosol. PLIPA1E160 (EC 3.1.1.32), no gene assigned.
- H2O + Phosphatidylethanolamine (dioctadecanoyl, n-C18:0) => 2-Acyl-sn-glycero-3-phosphoethanolamine (n-C18:0) + H+ + Octadecanoate (n-C18:0) in the cytosol. PLIPA1E180 (EC 3.1.1.32), no gene assigned.

Respiration
- ATP + Diphosphate => ADP + Inorganic triphosphate in the cytosol. Polyphosphate kinase, encoded by ppk1 or WP_036858916.1 or U740_RS04045.
- ATP + Phosphate => ADP + Diphosphate in the cytosol. Polyphosphate kinase, encoded by ppk1 or U740_RS04045.

Nucleotides
- ATP + H+ + Sulfate => Adenosine 5'-phosphosulfate + Diphosphate in the cytosol. Sulfate adenylyltransferase (EC 2.7.7.4), encoded by sat.

Glycine, serine and threonine metabolism
- L-Serine => H+ + Pyruvate + Ammonia in the cytosol. SER AL (EC 4.3.1.19), encoded by ilvA.

Glyoxylate and dicarboxylate metabolism
- Glyoxylate + L-Serine <=> Glycine + Hydroxypyruvate in the cytosol. Serine-glyoxilate aminotransferase (EC 2.6.1.45), no gene assigned.

Oxidoreduction of electron transfer metabolites
- H+ + NADPH + Succinyl-CoA <=> CoA + NADP+ + Succinic semialdehyde in the cytosol. Succinyl-coA reductase (NADPH) (EC 1.2.1.76), encoded by U740_RS05515.

Lipopolysaccharide biosynthesis
- DTDP-L-rhamnose + NADP+ <=> DTDP-4-dehydro-6-deoxy-L-mannose + H+ + NADPH in the cytosol. DTDP-4-dehydrorhamnose reductase (EC 1.1.1.133), encoded by rfbD.

Cofactor and Prosthetic Group Metabolism
- Hydrogen peroxide + Reduced thioredoxin => 2 H2O + Oxidized thioredoxin in the cytosol. Hydrogen peroxide reductase (thioredoxin) (EC 1.11.1.16), encoded by (trxA and bcp) or (U740_RS08970 and bcp).